Organism: Glarea lozoyensis 74030. Proteins placed by automatic annotation (unreviewed entries).

Sub-pathway: S-adenosyl-L-methionine from L-methionine
Step 1 of 1: methionine adenosyltransferase (EC 2.5.1.6). Genes: M7I_1492 (H0EG82)
  L-methionine + ATP + H2O = S-adenosyl-L-methionine + phosphate + diphosphate [RHEA:21080]

Not placed at a step:
Other members. Genes: M7I_4613 (H0EPM9)

Pathway: S-adenosyl-L-methionine biosynthesis (amino-acid biosynthesis) in Glarea lozoyensis 74030.
